Organism: Lactuca sativa
Source: MapMan bin assignment (PLAZA 5.0)

Genes assigned to this bin (1):
- Lsat_1_v5_gn_4_26300

MapMan bin: Coenzyme metabolism > chlorophyll metabolism > chlorophyll catabolism > chlorophyll b reductase complex > component NOL
Identifier: 7.13.2.4.2
Parent bin: Coenzyme metabolism > chlorophyll metabolism > chlorophyll catabolism > chlorophyll b reductase complex
